# Carbon fixation pathways in prokaryotes - Francisella orientalis Toba 04
KEGG pathway fna00720
Organism: Francisella orientalis Toba 04 (Prokaryotes > Bacteria > other Gammaproteobacteria > Francisella)
Derived from the reference map by orthology, which does not show that the pathway is active here.
Class: Metabolism > Energy metabolism

Carbon fixation is an important pathway for autotrophs living in various environments. Plants and cyanobacteria fix CO2 as organic compounds using solar energy mainly by the reductive pentose phosphate cycle (also called Calvin cycle, Calvin-Benson cycle, or Calvin-Benson-Bassham cycle). There are, at least, five additional carbon fixation pathways known to exist in autotrophic bacteria and archaea, which differ in reducing compounds, energy source, and oxygen sensitivity of enzymes. (i) The reductive citric acid cycle (Arnon-Buchanan cycle) is found in microaerophiles and anaerobes, such as green sulfur bacteria. In one complete turn of this cycle, four molecules of CO2 are fixed by the enzymes that are sensitive to oxygen, resulting in the production of one molecule of oxaloacetate, which is itself an intermediate of the cycle. (ii) The reductive acetyl-CoA pathway (Wood-Ljungdahl pathway) is found in strictly anaerobic bacteria and archaea (Proteobacteria, Planctomycetes, Spirochaetes, and Euryarchaeota), some of which are methane-forming. A bifunctional enzyme, carbon monoxide dehydrogenase/acetyl-CoA synthase, catalyzes the reactions from CO2 to CO and from CO2 to a methyl group, and then to generate acetyl-CoA. (iii) The 3-hydroxypropionate bicycle is found in some green non-sulphur bacteria of the family Chloroflexaceae. In one complete turn of this bicycle, three molecules of bicarbonate are converted into one molecule of pyruvate. In addition, this bicycle provides the secondary benefit of useful intermediates for biosynthesis: acetyl-CoA, glyoxylate, and succinyl-CoA. (iv) The hydroxypropionate-hydroxybutyrate cycle is found in aerobic Crenarchaeota, Acidianus, Metallosphaera, and Sulfolobales. Some of the intermediates and the carboxylation reactions are the same as in the 3-hydroxypropionate bicycle. One complete turn of this cycle generates two molecules of acetyl-CoA, one of which is reutilized in the the cycle and the other is removed for cell material biosynthesis. (v) The dicarboxylate-hydroxybutyrate cycle was named after its intermediates: succinate (a kind of dicarboxylate) and hydroxybutyrate. This cycle has been found only in Ignicoccus hospitals, a strictly anaerobic hyperthermophilic archaea. Recent genome study suggests that this cycle may exist in Desulfurococcales (to which Ignicoccus belongs) and Thermoproteales (a taxon close to the origin of archaea). The first half of the cycle, from acetyl-CoA to succinate-CoA, corresponds to the reductive citric acid cycle and the latter half of the cycle, from succinate-CoA to two molecules of acetyl-CoA, corresponds to the hydroxypropionate-hydroxybutyrate cycle.

Phosphate acetyltransferase-acetate kinase pathway, acetyl-CoA => acetate (module M00579, complete in this genome):
(1) Acetyl-CoA <=> Acetyl phosphate. Acetyl-CoA + Orthophosphate <=> CoA + Acetyl phosphate (R00230, EC 2.3.1.8). Catalysed by phosphate acetyltransferase: OOM_0104.
(2) Acetyl phosphate <=> Acetate. ATP + Acetate <=> ADP + Acetyl phosphate (R00315, EC 2.7.2.1). Catalysed by acetate kinase: OOM_0103.

Further reactions:
* Acetyl-CoA => Malonyl-CoA. ATP + Acetyl-CoA + HCO3- <=> ADP + Orthophosphate + Malonyl-CoA (R00742, EC 6.4.1.2). Catalysed by acetyl-CoA carboxylase, biotin carboxylase subunit: OOM_1142; acetyl-CoA carboxylase carboxyl transferase subunit alpha: OOM_0718; acetyl-CoA carboxylase carboxyl transferase subunit beta: OOM_0262; acetyl-CoA carboxylase biotin carboxyl carrier protein: OOM_1141.
* Succinate <=> Fumarate. Quinone + Succinate <=> Hydroquinone + Fumarate (R02164, EC 1.3.5.1). Catalysed by succinate dehydrogenase flavoprotein subunit: OOM_0569; succinate dehydrogenase iron-sulfur subunit: OOM_0570; succinate dehydrogenase cytochrome b subunit: OOM_0567; succinate dehydrogenase membrane anchor subunit: OOM_0568.
* Fumarate <=> (S)-Malate. (S)-Malate <=> Fumarate + H2O (R01082, EC 4.2.1.2). Catalysed by fumarate hydratase, class I: OOM_0320.
* Pyruvate => Phosphoenolpyruvate. ATP + Pyruvate + Orthophosphate <=> AMP + Phosphoenolpyruvate + Diphosphate (R00206, EC 2.7.9.1). Catalysed by pyruvate, orthophosphate dikinase: OOM_0042.
* Oxaloacetate => (S)-Malate. (S)-Malate + NAD+ <=> Oxaloacetate + NADH + H+ (R00342, EC 1.1.1.37). Catalysed by malate dehydrogenase: OOM_1755.
* Succinate => Succinyl-CoA. ATP + Succinate + CoA <=> ADP + Orthophosphate + Succinyl-CoA (R00405, EC 6.2.1.5). Catalysed by succinyl-CoA synthetase alpha subunit: OOM_1171; succinyl-CoA synthetase beta subunit: OOM_1172.
* 2-Oxoglutarate => Isocitrate. Isocitrate + NADP+ <=> 2-Oxoglutarate + CO2 + NADPH + H+ (R00267, EC 1.1.1.42). Catalysed by isocitrate dehydrogenase: OOM_0805.
* 10-Formyltetrahydrofolate => 5,10-Methenyltetrahydrofolate. 5,10-Methenyltetrahydrofolate + H2O <=> 10-Formyltetrahydrofolate + H+ (R01655, EC 3.5.4.9). Catalysed by methylenetetrahydrofolate dehydrogenase (NADP+) / methenyltetrahydrofolate cyclohydrolase: OOM_0403.
* 5,10-Methenyltetrahydrofolate => 5,10-Methylenetetrahydrofolate. 5,10-Methylenetetrahydrofolate + NADP+ <=> 5,10-Methenyltetrahydrofolate + NADPH (R01220, EC 1.5.1.5). Catalysed by methylenetetrahydrofolate dehydrogenase (NADP+) / methenyltetrahydrofolate cyclohydrolase: OOM_0403.
* Acetate => Acetyl-CoA. ATP + Acetate + CoA <=> AMP + Diphosphate + Acetyl-CoA (R00235, EC 6.2.1.1). Catalysed by acetyl-CoA synthetase: OOM_1406.

Modules complete in this genome:
* Phosphate acetyltransferase-acetate kinase pathway, acetyl-CoA => acetate (M00579)
